Potri.002G081000 targets
Populus trichocarpa, PlantRegMap

Method: promoter motif matches that lie in conserved elements or pass the FunTFBS conservation filter

Targets with a functional binding site (FunTFBS) (14):
Potri.001G056600, Potri.001G057400, Potri.001G124100, Potri.001G180100, Potri.003G171000, Potri.004G025600, Potri.005G213000, Potri.006G101100, Potri.013G059300, Potri.015G047500, Potri.016G117100, Potri.T042400, Potri.T147300, Potri.T175600

Targets with a motif in a conserved element (89):
Potri.001G079200 Potri.001G164900 Potri.001G178100 Potri.001G178200 Potri.001G191500 Potri.001G258700 Potri.001G295500 Potri.001G298100 Potri.001G312700 Potri.001G338800 Potri.001G348200 Potri.001G359300 Potri.002G005200 Potri.002G089800 Potri.003G056600 Potri.003G080600 Potri.003G166600 Potri.003G171800 Potri.003G205400 Potri.004G051000 Potri.004G141400 Potri.004G143400 Potri.004G229500 Potri.005G019400 Potri.005G067100
Potri.005G084400 Potri.005G087000 Potri.005G103200 Potri.005G132300 Potri.005G132500 Potri.005G132700 Potri.005G132800 Potri.005G132900 Potri.005G133100 Potri.005G180200 Potri.005G186200 Potri.005G186600 Potri.005G195100 Potri.005G213500 Potri.006G073300 Potri.008G059200 Potri.008G101200 Potri.008G108800 Potri.008G121900 Potri.008G166500 Potri.008G172600 Potri.008G172700 Potri.008G180800 Potri.008G223900 Potri.008G224400
Potri.008G224500 Potri.008G224600 Potri.009G027700 Potri.009G096500 Potri.009G102300 Potri.010G064800 Potri.010G074000 Potri.010G126000 Potri.010G169000 Potri.010G252000 Potri.011G039600 Potri.012G110800 Potri.012G127700 Potri.013G015500 Potri.013G065300 Potri.013G110800 Potri.013G147500 Potri.014G034700 Potri.014G085300 Potri.014G117000 Potri.014G185400 Potri.014G185700 Potri.014G186600 Potri.014G189900 Potri.015G001300
Potri.015G110000 Potri.016G018300 Potri.017G144800 Potri.018G018600 Potri.019G058800 Potri.019G082000 Potri.019G091400 Potri.T006600 Potri.T006700 Potri.T117500 Potri.T140800 Potri.T140900 Potri.T141000 Potri.T141200
